A KEGG organism pathway
Organism: Brachybacterium ginsengisoli (Prokaryotes > Bacteria > Actinomycetota > Brachybacterium)
Derived from the reference map by orthology, which does not show that the pathway is active here.

Reaction sequence 1
Step 1: L-Aspartate => Iminoaspartate. L-Aspartate + Oxygen <=> Iminoaspartate + Hydrogen peroxide (R00481, EC 1.4.3.16). Catalysed by L-aspartate oxidase: nadB (CFK41_15360).
Step 2: Iminoaspartate => Quinolinate. Quinolinate + 2 H2O + Orthophosphate <=> Iminoaspartate + Glycerone phosphate (R04292, EC 2.5.1.72). Catalysed by quinolinate synthase: CFK41_15365.
Step 3: Quinolinate => Nicotinate D-ribonucleotide. Nicotinate D-ribonucleotide + Diphosphate + CO2 <=> Quinolinate + 5-Phospho-alpha-D-ribose 1-diphosphate (R03348, EC 2.4.2.19). Catalysed by nicotinate-nucleotide pyrophosphorylase (carboxylating): CFK41_15355.
Step 4: Nicotinate D-ribonucleotide <=> Deamino-NAD+. ATP + Nicotinate D-ribonucleotide <=> Diphosphate + Deamino-NAD+ (R03005, EC 2.7.7.18). Catalysed by nicotinate-nucleotide adenylyltransferase: CFK41_07550.
Step 5: Deamino-NAD+ => NAD+. ATP + Deamino-NAD+ + L-Glutamine + H2O <=> AMP + Diphosphate + NAD+ + L-Glutamate (R00257, EC 6.3.5.1). Catalysed by NAD+ synthase (glutamine-hydrolysing): CFK41_02215.

Further reactions
  Succinate semialdehyde => Succinate. Succinate semialdehyde + NAD+ + H2O <=> Succinate + NADH + H+ (R00713, EC 1.2.1.16). Catalysed by succinate-semialdehyde dehydrogenase / glutarate-semialdehyde dehydrogenase: CFK41_02790, CFK41_09085.
  Succinate semialdehyde => Succinate. Succinate semialdehyde + NADP+ + H2O <=> Succinate + NADPH + H+ (R00714, EC 1.2.1.16, 1.2.1.79). Catalysed by succinate-semialdehyde dehydrogenase / glutarate-semialdehyde dehydrogenase: CFK41_02790, CFK41_09085.
  Nicotinate D-ribonucleotide <=> Nicotinate. Nicotinate D-ribonucleotide + Diphosphate + ADP + Orthophosphate <=> Nicotinate + 5-Phospho-alpha-D-ribose 1-diphosphate + ATP + H2O + H+ (R01724, EC 6.3.4.21). Catalysed by nicotinate phosphoribosyltransferase: CFK41_06605.
  Nicotinate D-ribonucleotide => Nicotinate D-ribonucleoside. Nicotinate D-ribonucleotide + H2O <=> Nicotinate D-ribonucleoside + Orthophosphate (R03346, EC 3.1.3.5). Catalysed by 5'-nucleotidase: CFK41_02750, CFK41_02755; 5'-nucleotidase: CFK41_09335.
  Nicotinate D-ribonucleoside <=> Nicotinate. Nicotinate D-ribonucleoside + Orthophosphate <=> Nicotinate + alpha-D-Ribose 1-phosphate + H+ (R02295, EC 2.4.2.1). Catalysed by purine-nucleoside phosphorylase: CFK41_06085; purine-nucleoside phosphorylase: deoD (CFK41_10715).
  Deamino-NAD+ => Nicotinate D-ribonucleotide. Deamino-NAD+ + H2O <=> AMP + Nicotinate D-ribonucleotide (R03004, EC 3.6.1.22). Catalysed by NAD+ diphosphatase: CFK41_11220.
  Nicotinamide => Nicotinate. Nicotinamide + H2O <=> Nicotinate + Ammonia (R01268, EC 3.5.1.19). Catalysed by nicotinamidase/pyrazinamidase: CFK41_13810.
  NAD+ => Nicotinamide D-ribonucleotide. NAD+ + H2O <=> AMP + Nicotinamide D-ribonucleotide (R00103, EC 3.6.1.22). Catalysed by NAD+ diphosphatase: CFK41_11220.
  Nicotinamide D-ribonucleotide <=> NAD+. ATP + Nicotinamide D-ribonucleotide <=> Diphosphate + NAD+ (R00137, EC 2.7.7.18). Catalysed by nicotinate-nucleotide adenylyltransferase: CFK41_07550.
  NAD+ => NADP+. ATP + NAD+ <=> ADP + NADP+ (R00104, EC 2.7.1.23). Catalysed by NAD+ kinase: CFK41_10115.
  NAD+ => Nicotinamide. NAD+ + Histone N6-acetyl-L-lysine + H2O <=> Nicotinamide + Histone-L-lysine + O-Acetyl-ADP-ribose + H+ (R10633, EC 2.3.1.286). Catalysed by NAD-dependent protein deacetylase/lipoamidase: CFK41_10770.
  NAD+ => Nicotinamide. NAD+ + Protein N6-acetyl-L-lysine + H2O <=> Nicotinamide + Protein lysine + O-Acetyl-ADP-ribose + H+ (R10634, EC 2.3.1.286). Catalysed by NAD-dependent protein deacetylase/lipoamidase: CFK41_10770.
  Nicotinamide D-ribonucleotide => Nicotinate D-ribonucleotide. Nicotinamide D-ribonucleotide + H2O <=> Nicotinate D-ribonucleotide + Ammonia (R02322, EC 3.5.1.42). Catalysed by nicotinamide-nucleotide amidase: CFK41_11650.
  Nicotinamide D-ribonucleotide => Nicotinamide-beta-riboside. Nicotinamide D-ribonucleotide + H2O <=> Nicotinamide-beta-riboside + Orthophosphate (R02323, EC 3.1.3.5). Catalysed by 5'-nucleotidase: CFK41_02750, CFK41_02755; 5'-nucleotidase: CFK41_09335.
  Nicotinamide-beta-riboside <=> Nicotinamide. Nicotinamide-beta-riboside + Orthophosphate <=> Nicotinamide + alpha-D-Ribose 1-phosphate (R02294, EC 2.4.2.1). Catalysed by purine-nucleoside phosphorylase: CFK41_06085; purine-nucleoside phosphorylase: deoD.

Name of this pathway: Nicotinate and nicotinamide metabolism - Brachybacterium ginsengisoli
KEGG pathway bgg00760
Class: Metabolism > Metabolism of cofactors and vitamins

Modules complete in this genome
  NAD biosynthesis, aspartate => quinolinate => NAD (M00115)
